EMBL GEMs Olivibacter sitiensis DSM 17696: Pyruvate metabolism
Organism: Olivibacter sitiensis DSM 17696
10 reactions and 10 genes.
The model file names no subsystems; reactions are grouped by the subsystem or pathway that their identifiers have in BiGG, VMH, KEGG or MetaCyc, so a group may be only a fragment of its pathway.

reaction | equation | compartment | EC | gene rule | PMID
Acetyl-CoA synthetase | Acetate + ATP + CoA -> Acetyl-CoA + AMP + Diphosphate | cytosol | 6.2.1.1 | WP_028296237.1 or WP_051292775.1 | -
Succinyl-CoA:acetate CoA transferase | Acetate + Succinyl-CoA <-> Acetyl-CoA + Succinate | cytosol | 2.8.3.18 | WP_028296748.1 | -
Aldose reductase (acetol) | Acetol + H+ + NADPH -> (S)-Propane-1,2-diol + NADP+ | cytosol | - | - | -
(S)-Malate:(acceptor) oxidoreductase | FAD + L-Malate -> FADH2 + Oxaloacetate | cytosol | 1.1.5.4 | WP_028297529.1 | -
D-lactate dehydrogenase | D-Lactate + NAD+ <-> H+ + NADH + Pyruvate | cytosol | 1.1.1.28 | WP_028296347.1 | -
Pyruvate flavodoxin oxidoreductase | CoA + H+ + Pyruvate + Flavodoxin (oxidized) - obsolete -> Acetyl-CoA + CO2 + Flavodoxin (reduced) - obsolete | cytosol | 1.2.7.-, 1.2.7.1 | WP_028296586.1 and WP_084163717.1 | -
Pyruvate synthase | CoA + 2 Flavodoxin semi oxidized + Pyruvate -> Acetyl-CoA + CO2 + 2 Flavodoxin reduced + H+ | cytosol | - | - | -
Pyruvate decarboxylase | H+ + Pyruvate -> Acetaldehyde + CO2 | cytosol | 4.1.1.1 | WP_028296338.1 | -
Alcohol dehydrogenase  reverse rxn  acetaldehyde   ethanol | Acetaldehyde + H+ + NADH -> Ethanol + NAD+ | cytosol | 1.1.1.71 | WP_028296329.1 or WP_028298463.1 | -
Alcohol dehydrogenase (ethanol) | Ethanol + NAD+ <-> Acetaldehyde + H+ + NADH | cytosol | 1.1.1.71 | WP_028296329.1 or WP_028298463.1 | -

Genes: WP_028296237.1, WP_051292775.1, WP_028296329.1, WP_028298463.1, WP_028297529.1, WP_028296347.1, WP_028296586.1, WP_084163717.1, WP_028296338.1, WP_028296748.1